Organism: Citrus clementina
Source: MapMan bin assignment (PLAZA 5.0)

Component (5):
LOC18035551 LOC18037885 LOC18039137 LOC18047329 LOC18053290

Component (7):
LOC18051759 LOC18038374 LOC18041058 LOC18048276 LOC18033465 LOC18038217 LOC18035052

MapMan bin: Cytoskeleton organisation > microtubular network > alpha-beta-Tubulin heterodimer
Identifier: 20.1.1
Parent bin: Cytoskeleton organisation > microtubular network
Child terms with annotated genes: Cytoskeleton organisation > microtubular network > alpha-beta-Tubulin heterodimer > component alpha-Tubulin (5); Cytoskeleton organisation > microtubular network > alpha-beta-Tubulin heterodimer > component beta-Tubulin (7)
